Organism: Rubrivirga marina. Proteins placed by automatic annotation (unreviewed entries).

Sub-pathway: IMP from hypoxanthine
Step 1 of 1: hypoxanthine phosphoribosyltransferase (EC 2.4.2.8). Genes: BSZ37_12390 (A0A271J100)
  GMP + diphosphate = guanine + 5-phospho-alpha-D-ribose 1-diphosphate [RHEA:25424]
  IMP + diphosphate = hypoxanthine + 5-phospho-alpha-D-ribose 1-diphosphate [RHEA:17973]

Pathway: IMP biosynthesis via salvage pathway (purine metabolism) in Rubrivirga marina.
